Organism: Gloeothece verrucosa PCC 7822, genome GCF_000147335.1 (Cyanobacteriota); 3 of 5 orthologous groups of one pathway present.

- XapA, Purine nucleoside phosphorylase (COG0005; EC 2.4.2.1): CYAN7822_RS23830 (WP_013324810.1, 291 aa)
  (1) a purine D-ribonucleoside + phosphate = a purine nucleobase + alpha-D-ribose 1-phosphate. (2) a purine 2'-deoxy-D-ribonucleoside + phosphate = a purine nucleobase + 2-deoxy-alpha-D-ribose 1-phosphate
- Apt, Adenine/guanine phosphoribosyltransferases (COG0503; EC 2.4.2.7): CYAN7822_RS20955 (WP_013324252.1, 172 aa)
  AMP + diphosphate = 5-phospho-alpha-D-ribose 1-diphosphate + adenine
- Hpt1, Hypoxanthine phosphoribosyltransferase (COG2236; EC  2.4.2.8;EC 2.4.2.22): CYAN7822_RS10235 (WP_013322185.1, 174 aa)
  IMP + diphosphate = hypoxanthine + 5-phospho-alpha-D-ribose 1-diphosphate; XMP + diphosphate = xanthine + 5-phospho-alpha-D-ribose 1-diphosphate
Not found in this genome: DeoD (COG0813), HptA (COG0634)

Pathway or system: Purine salvage.
